Chlorella Ohadii GEM (fayazsoleymani/c_ohadii_GEM): L-methionine biosynthesis IV (archaea)
Organism: Chlorella ohadii
3 reactions and 3 genes.

- 5-METHYL-THF-GLU-N + L-homocysteine → THF-GLU-N + L-methionine in the cytoplasm. methionine synthase;cob(I)alamin-dependent methionine synthase (EC 2.1.1.13), encoded by KAI7837900.1 or KAI7838967.1.
- ATP + L-homoserine → H+ + ADP + O-phospho-L-homoserine in the chloroplast. homoserine kinase (EC 2.7.1.39), encoded by KAI7840387.1.
- 3,8-divinyl chlorophyllide a [endoplasmicReticulum] → 3,8-divinyl chlorophyllide a [mitochondrion]. tRXN_DIVINYLCHLOROPHYLLIDE-A_en_mi, no gene assigned.

Genes: KAI7837900.1, KAI7838967.1, KAI7840387.1